Organism: Spirodela polyrhiza
Source: MapMan bin assignment (MapMan store resource 545)

Deadenylase component (2):
spipo3g0095300, spipo2g0061500

Deadenylase component CAF1 (1):
spipo13g0005200

Scaffold component NOT1 (1):
spipo17g0022600

Component NOT2 (1):
spipo31g0013100

Component NOT3/5 (1):
spipo3g0084900

E3 ubiquitin ligase component NOT4 (1):
spipo22g0033400

MapMan bin: RNA processing > RNA homeostasis > mRNA deadenylation-dependent decay > mRNA deadenylation > CCR4-NOT complex
Identifier: 16.4.3.1.2
Parent bin: RNA processing > RNA homeostasis > mRNA deadenylation-dependent decay > mRNA deadenylation
Child terms with annotated genes: RNA processing > RNA homeostasis > mRNA deadenylation-dependent decay > mRNA deadenylation > CCR4-NOT complex > deadenylase component CCR4 (2); RNA processing > RNA homeostasis > mRNA deadenylation-dependent decay > mRNA deadenylation > CCR4-NOT complex > deadenylase component CAF1 (1); RNA processing > RNA homeostasis > mRNA deadenylation-dependent decay > mRNA deadenylation > CCR4-NOT complex > scaffold component NOT1 (1); RNA processing > RNA homeostasis > mRNA deadenylation-dependent decay > mRNA deadenylation > CCR4-NOT complex > component NOT2 (1); RNA processing > RNA homeostasis > mRNA deadenylation-dependent decay > mRNA deadenylation > CCR4-NOT complex > component NOT3/5 (1); RNA processing > RNA homeostasis > mRNA deadenylation-dependent decay > mRNA deadenylation > CCR4-NOT complex > E3 ubiquitin ligase component NOT4 (1)
